Organism: Qipengyuania marisflavi. Proteins placed by automatic annotation (unreviewed entries).

Sub-pathway: (S)-dihydroorotate from bicarbonate
Step 1 of 3: carbamoyl-phosphate synthase (glutamine-hydrolyzing) (EC 6.3.5.5); glutaminase (EC 3.5.1.2). Genes: carA (FEV51_01105, A0A5S3P8K0)
  hydrogencarbonate + L-glutamine + 2 ATP + H2O = carbamoyl phosphate + L-glutamate + 2 ADP + phosphate + 2 H(+) [RHEA:18633]
  L-glutamine + H2O = L-glutamate + NH4(+) [RHEA:15889]
Step 1 of 3: carbamoyl-phosphate synthase (glutamine-hydrolyzing) (EC 6.3.5.5); carbamoyl-phosphate synthase (ammonia) (EC 6.3.4.16). Genes: carB (FEV51_01115, A0A5S3P8P9)
  hydrogencarbonate + L-glutamine + 2 ATP + H2O = carbamoyl phosphate + L-glutamate + 2 ADP + phosphate + 2 H(+) [RHEA:18633]
  hydrogencarbonate + NH4(+) + 2 ATP = carbamoyl phosphate + 2 ADP + phosphate + 2 H(+) [RHEA:18029]
Step 2 of 3: aspartate carbamoyltransferase (EC 2.1.3.2). Genes: pyrB (FEV51_04570, A0A5S3P631)
  carbamoyl phosphate + L-aspartate = N-carbamoyl-L-aspartate + phosphate + H(+) [RHEA:20013]
Step 3 of 3: dihydroorotase (EC 3.5.2.3). Genes: pyrC (FEV51_06240, A0A5S3P6X2)
  (S)-dihydroorotate + H2O = N-carbamoyl-L-aspartate + H(+) [RHEA:24296]

Sub-pathway: orotate from (S)-dihydroorotate (quinone route)
Step 1 of 1: dihydroorotate dehydrogenase (quinone) (EC 1.3.5.2). Genes: pyrD (FEV51_08095, A0A5S3P5C7)
  (S)-dihydroorotate + a quinone = orotate + a quinol [RHEA:30187]

Sub-pathway: UMP from orotate
Step 1 of 2: orotate phosphoribosyltransferase (EC 2.4.2.10). Genes: pyrE (FEV51_06125, A0A5S3P7E3)
  orotidine 5'-phosphate + diphosphate = orotate + 5-phospho-alpha-D-ribose 1-diphosphate [RHEA:10380]
Step 2 of 2: orotidine-5'-phosphate decarboxylase (EC 4.1.1.23). Genes: pyrF (FEV51_02825, A0A5S3P9K6)
  orotidine 5'-phosphate + H(+) = UMP + CO2 [RHEA:11596]

Pathway: UMP biosynthesis via de novo pathway (pyrimidine metabolism) in Qipengyuania marisflavi.
